Organism: Antrihabitans stalactiti. Proteins placed by automatic annotation (unreviewed entries).

Sub-pathway: protein N(6)-(lipoyl)lysine from octanoyl-[acyl-carrier-protein]
Step 1 of 2: lipoyl(octanoyl) transferase (EC 2.3.1.181). Genes: lipB (FGL95_07265, A0A848K7Q3)
  octanoyl-[ACP] + L-lysyl-[protein] = N(6)-octanoyl-L-lysyl-[protein] + holo-[ACP] + H(+) [RHEA:17665]
Step 2 of 2: lipoyl synthase (EC 2.8.1.8). Genes: lipA (FGL95_07260, A0A848KDP5)
  [[Fe-S] cluster scaffold protein carrying a second [4Fe-4S](2+) cluster] + N(6)-octanoyl-L-lysyl-[protein] + 2 oxidized [2Fe-2S]-[ferredoxin] + 2 S-adenosyl-L-methionine + 4 H(+) = [[Fe-S] cluster scaffold protein] + N(6)-[(R)-dihydrolipoyl]-L-lysyl-[protein] + 4 Fe(3+) + 2 hydrogen sulfide + 2 5'-deoxyadenosine + 2 L-methionine + 2 reduced [2Fe-2S]-[ferredoxin] [RHEA:16585]

Pathway: protein lipoylation via endogenous pathway (protein modification) in Antrihabitans stalactiti.
